# MTIF2
Organism: Homo sapiens

Predicted complexes listed under this subunit:
- MTIF2, ARHGEF26 [hu.MAP2]
- DIRAS3, MTIF2, METTL2A [hu.MAP3]
- MTIF2, LARS2, PREPL, GFM1 [hu.MAP]
- MTIF2, PREPL, DARS2, GFM1 [hu.MAP]